Aromatic Compounds Degradation, Toluene Pathway in Marinomonas mediterranea MMB 1
Subsystem of EMBL GEMs Marinomonas mediterranea MMB 1, a genome-scale metabolic model of Marinomonas mediterranea MMB 1. It holds 16 reactions and 6 genes.
The model file names no subsystems; reactions are grouped by the subsystem or pathway that their identifiers have in BiGG, VMH, KEGG or MetaCyc, so a group may be only a fragment of its pathway.

- H+ + NADH + O2 + M-Xylene => H2O + NAD+ + 3-methylbenzyl alcohol in the cytosol. Toluene monooxygenase  pWW0 (EC 1.14.13.-), no gene assigned.
- NAD+ + 3-methylbenzyl alcohol => H+ + NADH + 3-Methylbenzaldehyde in the cytosol. Benzyl alcohol dehydrogenase (EC 1.1.1.90), encoded by WP_013662948.1.
- H2O + NAD+ + 3-Methylbenzaldehyde => 2 H+ + NADH + M-toluate in the cytosol. Benzaldehyde dehydrogenase (EC 1.2.1.28, 1.2.1.3, 1.2.1.7), encoded by WP_013663159.1.
- H+ + NADH + O2 + M-toluate => NAD+ + 1,2-Dihydroxy-3-methylcyclohexa-3,5-dienecarboxylate in the cytosol. Benzoate 1 2 dioxygenase (EC 1.14.12.-), encoded by WP_013660728.1 and WP_013660729.1.
- NAD+ + 1,2-Dihydroxy-3-methylcyclohexa-3,5-dienecarboxylate => CO2 + NADH + 3-Methylcatechol in the cytosol. 1 2 dihydrodihydroxybenzoate dehydrogenase (EC 1.3.1.-), encoded by WP_013660727.1.
- O2 + 3-Methylcatechol => H+ + 2-Hydroxy-6-keto-2,4-heptadienoate in the cytosol. Catechol 2 3 dioxygenase  m xylene (EC 1.13.11.2), no gene assigned.
- H2O + 2-Hydroxy-6-keto-2,4-heptadienoate => Acetate + H+ + 2-Oxopent-4-enoate in the cytosol. 2 hydroxymuconic semi aldehyde  m xylene (EC 3.7.1.-), encoded by WP_013662827.1.
- H+ + NADH + O2 + P-methyltoluene => H2O + NAD+ + 4-methylbenzyl alcohol in the cytosol. Toluene monooxygenase  pWW0 (EC 1.14.13.-), no gene assigned.
- NAD+ + 4-methylbenzyl alcohol => H+ + NADH + P-methylbenzaldehyde in the cytosol. Benzyl alcohol dehydrogenase (EC 1.1.1.90), encoded by WP_013662948.1.
- H2O + NAD+ + P-methylbenzaldehyde => 2 H+ + NADH + P-toluate in the cytosol. Benzaldehyde dehydrogenase (EC 1.2.1.28, 1.2.1.3, 1.2.1.7), encoded by WP_013663159.1.
- H+ + NADH + O2 + P-toluate => NAD+ + Cis-1,2-Dihydroxy-4-methylcyclohexa-3,5-diene-1-carboxylate in the cytosol. Benzoate 1 2 dioxygenase (EC 1.14.12.-), encoded by WP_013660728.1 and WP_013660729.1.
- NAD+ + Cis-1,2-Dihydroxy-4-methylcyclohexa-3,5-diene-1-carboxylate => CO2 + NADH + 4-Methylcatechol in the cytosol. 1 2 dihydrodihydroxybenzoate dehydrogenase (EC 1.3.1.67), encoded by WP_013660727.1.
- O2 + 4-Methylcatechol => H+ + 2-Hydroxy-5-methyl-cis,cis-muconic semialdehyde in the cytosol. Catechol 2 3 dioxygenase (EC 1.13.11.2), no gene assigned.
- H2O + 2-Hydroxy-5-methyl-cis,cis-muconic semialdehyde => Formate + H+ + 2-Hydroxy-cis-hex-2,4-dienoate in the cytosol. 2 hydroxymuconic semi aldehyde  p xylene (EC 3.7.1.9), encoded by WP_013662827.1.
- H2O + 2-Hydroxy-cis-hex-2,4-dienoate => 4-Hydroxy-2-oxohexanoic acid in the cytosol. 2 oxopent 4 enoate hydratase p xylene (EC 4.2.1.132), no gene assigned.
- 4-Hydroxy-2-oxohexanoic acid => Propanal + Pyruvate in the cytosol. 4-hydroxy-2-oxopentanoate aldolase(p-xylene) (EC 4.1.3.43), no gene assigned.